Methane metabolism in Methanobacterium lacus
Subsystem of KBase model GCF_000191585.1, a genome-scale metabolic model of Methanobacterium lacus. It holds 12 reactions and 27 genes.
The model file names no subsystems; reactions are grouped by the subsystem or pathway that their identifiers have in BiGG, VMH, KEGG or MetaCyc, so a group may be only a fragment of its pathway.

1. D-Fructose-1,6-bisphosphate 1-phosphohydrolase (rxn00549_c0), EC 3.1.3.11
   H2O + D-fructose-1,6-bisphosphate <=> Phosphate + D-fructose-6-phosphate  (cytosol)
   Genes: fbp
   KEGG R00762

2. D-arabino-hex-3-ulose-6-phosphate isomerase (rxn03644_c0), EC 5.3.1.27
   D-arabino-6-Phospho-hex-3-ulose <=> D-fructose-6-phosphate  (cytosol)
   Genes: hxlB and hxlB
   KEGG R05339

3. (2R)-O-phospho-3-sulfolactate sulfo-lyase (rxn07307_c0), EC 4.4.1.19
   Phosphoenolpyruvate + Sulfite => (2R)-Phosphosulfolactate  (cytosol)
   Genes: comA
   KEGG R07476

4. D-fructose-1,6-bisphosphate D-glyceraldehyde-3-phosphate-lyase (glycerone-phosphate-forming) (rxn00786_c0), EC 4.1.2.13
   D-fructose-1,6-bisphosphate => Glycerone-phosphate + Glyceraldehyde3-phosphate  (cytosol)
   KEGG R01068

5. 5,10-Methylenetetrahydromethanopterin:coenzyme-F420 oxidoreductase (rxn03085_c0), EC 1.5.98.2, 1.5.99.11
   Reduced coenzyme F420 + 5,10-Methylenetetrahydromethanopterin <=> Coenzyme F420 + 5-Methyl-H4MPT  (cytosol)
   Genes: mer
   KEGG R04464

6. Hydrogen:Coenzyme F420 oxidoreductase (rxn06299_c0), EC 1.12.98.1
   Coenzyme F420 + H2 <=> Reduced coenzyme F420  (cytosol)
   Genes: frhB or frhG or frhA
   KEGG R03025

7. 5,10-Methylenetetrahydromethanopterin:coenzyme-F420 oxidoreductase (rxn03079_c0), EC 1.12.98.2, 1.5.98.1, 1.5.99.9
   H+ + Coenzyme F420 + 5,10-Methylenetetrahydromethanopterin <=> Reduced coenzyme F420 + 5,10-Methenyltetrahydromethanopterin  (cytosol)
   Genes: METBO_RS00390
   KEGG R04456

8. 5,10-Methenyltetrahydromethanopterin 10-hydrolase (decyclizing) (rxn02480_c0), EC 3.5.4.27
   H2O + 5,10-Methenyltetrahydromethanopterin <=> H+ + 5-Formyl-H4MPT  (cytosol)
   Genes: mch
   KEGG R03464

9. Formylmethanofuran:5,6,7,8-tetrahydromethanopterin 5-formyltransferase (rxn02431_c0), EC 2.3.1.101
   Methanofuran + 5-Formyl-H4MPT => H+ + Formylmethanofuran + H4MPT  (cytosol)
   Genes: METBO_RS06370 and fhcD
   KEGG R03390

10. 5-Methyl-5,6,7,8-tetrahydromethanopterin:2-mercaptoethanesulfonate 2-methyltransferas (rxn03020_c0), EC 2.1.1.86
   CoM + 5-Methyl-H4MPT <=> H4MPT + Methyl CoM  (cytosol)
   Genes: mtrG or mtrE or mtrA or mtrB or mtrH or mtrD or mtrC
   KEGG R04347

11. 2-(Methylthio)ethanesulfonate:N-(7-thioheptanoyl)-3-O-phosphothreonine S-(2-sulfoethyl)thiotransferase (rxn03127_c0), EC 2.8.4.1
   Methyl CoM + HTP <=> H+ + Methane + CoM-S-S-CoB  (cytosol)
   Genes: (mcrG and mcrG) or (mcrA and mcrA) or (mcrB and mcrB)
   KEGG R04541

12. Coenzyme B:coenzyme M:methanophenazine oxidoreductase (rxn03126_c0), EC 1.8.98.1
   H+ + CoM-S-S-CoB + Dihydromethanophenazine => CoM + HTP + Methanophenazine  (cytosol)
   Genes: (hdrB and hdrB and hdrB) or (METBO_RS03560 and hdrC and hdrC) or (METBO_RS12270 and METBO_RS00825 and hdrA)
   KEGG R04540

Genes: fbp, mer, hdrB, METBO_RS03560, hdrC, METBO_RS12270, METBO_RS00825, hdrA, METBO_RS06370, fhcD, comA, mcrG, mcrA, mcrB, frhB, frhG, frhA, mtrG, mtrE, mtrA, mtrB, mtrH, mtrD, mtrC, hxlB, METBO_RS00390, mch